Organism: Granulosicoccus antarcticus IMCC3135. Proteins placed by automatic annotation (unreviewed entries).

Member: 4-hydroxybenzoate polyprenyltransferase (EC 2.5.1.39). Genes: ubiA (IMCC3135_32580, A0A2Z2P1W9)
  all-trans-octaprenyl diphosphate + 4-hydroxybenzoate = 4-hydroxy-3-(all-trans-octaprenyl)benzoate + diphosphate [RHEA:27782]
Member: 2-methoxy-6-polyprenyl-1,4-benzoquinol methylase (EC 2.1.1.201); demethylmenaquinone methyltransferase (EC 2.1.1.163). Genes: ubiE_1 (IMCC3135_00105, A0A2Z2NFZ4)
  a 2-methoxy-6-(all-trans-polyprenyl)benzene-1,4-diol + S-adenosyl-L-methionine = a 5-methoxy-2-methyl-3-(all-trans-polyprenyl)benzene-1,4-diol + S-adenosyl-L-homocysteine + H(+) [RHEA:28286]
  a 2-demethylmenaquinol + S-adenosyl-L-methionine = a menaquinol + S-adenosyl-L-homocysteine + H(+) [RHEA:42640]
Member: 4-hydroxy-3-polyprenylbenzoate decarboxylase (EC 4.1.1.98). Genes: ubiD (IMCC3135_00030, A0A2Z2NRH5)
  a 4-hydroxy-3-(all-trans-polyprenyl)benzoate + H(+) = a 2-(all-trans-polyprenyl)phenol + CO2 [RHEA:41680]
Member: 3-demethylubiquinol 3-O-methyltransferase (EC 2.1.1.64); 2-polyprenyl-6-hydroxyphenol methylase (EC 2.1.1.222). Genes: ubiG_2 (IMCC3135_25850, A0A2Z2NXM2)
  a 3-demethylubiquinol + S-adenosyl-L-methionine = a ubiquinol + S-adenosyl-L-homocysteine + H(+) [RHEA:44380]
  a 3-(all-trans-polyprenyl)benzene-1,2-diol + S-adenosyl-L-methionine = a 2-methoxy-6-(all-trans-polyprenyl)phenol + S-adenosyl-L-homocysteine + H(+) [RHEA:31411]
Other members. Genes: ubiJ (IMCC3135_00110, A0A2Z2NGG5), ubiB (IMCC3135_00115, A0A2Z2NSK4), ubiI (IMCC3135_11620, A0A2Z2NZ55), ubiH (IMCC3135_29625, A0A2Z2NZV1), ubiK (IMCC3135_31650, A0A2Z2P6R0)

Pathway: ubiquinone biosynthesis (cofactor biosynthesis) in Granulosicoccus antarcticus IMCC3135.
